KDO(2)-lipid A biosynthesis in Palleronia aestuarii

Class: Glycolipid biosynthesis. Proteins placed by automatic annotation (unreviewed entries).

Other members. Genes: acpP (LX81_01450, A0A2W7NDP7)
